Organism: Oryza sativa ssp. japonica
Source: MapMan bin assignment (PLAZA 5.0)

Small (7):
LOC4325879, LOC4328116, LOC4329132, LOC4330693, LOC4331272, LOC4339304, LOC4340590

Protein (11):
- LOC4332298 (rho GTPase-activating protein REN1)
- LOC9271710 (rho GTPase-activating protein 7)
- LOC4336743 (rho GTPase-activating protein 5)
- LOC4324006 (rho GTPase-activating protein 1)
- LOC4351541 (rho GTPase-activating protein 4)
- LOC4332020 (rho GTPase-activating protein REN1)
- LOC4349806 (rho GTPase-activating protein 5)
- LOC4352405 (rho GTPase-activating protein 2)
- LOC4330316 (rho GTPase-activating protein 5)
- LOC4344163 (rho GTPase-activating protein 7)
- LOC4342995 (rho GTPase-activating protein 5)

RopGEF guanine nucleotide exchange factor activities (12):
- LOC4343233 (rop guanine nucleotide exchange factor 3)
- LOC4338974 (rop guanine nucleotide exchange factor 7)
- LOC4349314 (rop guanine nucleotide exchange factor 3)
- LOC4339594 (rop guanine nucleotide exchange factor 9)
- LOC4325510 (rop guanine nucleotide exchange factor 9)
- LOC4328986 (rop guanine nucleotide exchange factor 10)
- LOC4330445 (rop guanine nucleotide exchange factor 14)
- LOC4333661 (uncharacterized LOC4333661)
- LOC4332718 (guanine nucleotide exchange factor SPIKE 1)
- LOC4324859 (rop guanine nucleotide exchange factor 7)
- LOC4325619 (rop guanine nucleotide exchange factor 11)
- LOC4347751 (rop guanine nucleotide exchange factor 1)

Guanine nucleotide dissociation inhibitor (3):
- LOC4324324 (rho GDP-dissociation inhibitor 1)
- LOC4330540 (rho GDP-dissociation inhibitor 1)
- LOC4340881 (rho GDP-dissociation inhibitor 1)

Effector activities (14):
LOC4332365 LOC4339309 LOC4331744 LOC4352639 LOC4337660 LOC4348604 LOC4327411 LOC4341859 LOC4343777 LOC4343109 LOC107278085 LOC4338225 LOC4333415 LOC107278727

Interactive protein kinase (1):
- LOC4328043 (receptor-like serine/threonine-protein kinase NCRK)

Interactive protein kinase (5):
LOC4337248, LOC4341917, LOC107276456, LOC4341767, LOC4345074

MapMan bin: Multi-process regulation > Rop-GTPase regulatory system
Identifier: 27.4
Parent bin: Multi-process regulation
Child terms with annotated genes: Multi-process regulation > Rop-GTPase regulatory system > small GTPase (ROP) (7); Multi-process regulation > Rop-GTPase regulatory system > ROP-activating protein (RopGAP) (11); Multi-process regulation > Rop-GTPase regulatory system > RopGEF guanine nucleotide exchange factor activities (12); Multi-process regulation > Rop-GTPase regulatory system > guanine nucleotide dissociation inhibitor (RopGDI) (3); Multi-process regulation > Rop-GTPase regulatory system > ROP GTPase effector activities (14); Multi-process regulation > Rop-GTPase regulatory system > GTPase interactive protein kinase (NCRK) (1); Multi-process regulation > Rop-GTPase regulatory system > GTPase interactive protein kinase (RBK/RRK) (5)
